A KEGG organism pathway
Organism: Streptococcus lactarius (Prokaryotes > Bacteria > Bacilli > Streptococcus)
Genes are placed on KEGG's reference pathway by orthology. The organism may not use every step.

[Genes]
- eno (J4854_07335): phosphopyruvate hydratase [K01689; EC 4.2.1.11]
- pnp (J4854_01770): polyribonucleotide nucleotidyltransferase [K00962; EC 2.7.7.8]
- rnr (J4854_07740): ribonuclease R [K12573; EC 3.1.13.1]
- J4854_03635: DEAD/DEAH box helicase [K05592; EC 5.6.2.7]
- J4854_02620: ribonuclease Y [K18682; EC 3.1.-.-]
- J4854_09300: ribonuclease J [K12574; EC 3.1.-.-]
- J4854_09525: ribonuclease J [K12574; EC 3.1.-.-]
- pfkA (J4854_04350): 6-phosphofructokinase [K00850; EC 2.7.1.11]
- dnaK (J4854_01970): molecular chaperone DnaK [K04043]
- groL (J4854_01235): chaperonin GroEL [K04077; EC 5.6.1.7]

Name of this pathway: RNA degradation - Streptococcus lactarius
KEGG pathway slat03018
Class: Genetic Information Processing > Folding, sorting and degradation
